Selenocompound metabolism - Myotis lucifugus (little brown bat)
KEGG pathway mlf00450
Organism: Myotis lucifugus (little brown bat) (Eukaryotes > Animals > Mammals > Chiroptera)
The steps and any description are KEGG's general ones. This genome's genes are matched to them by orthology.
Class: Metabolism > Metabolism of other amino acids

[Reactions]
L-Selenocysteine => L-Alanine + Hydrogen selenide. L-Selenocysteine + Reduced acceptor <=> Hydrogen selenide + L-Alanine + Acceptor (R03599, EC 4.4.1.16). Catalysed by selenocysteine lyase: SCLY (102425190).
Hydrogen selenide => Selenophosphoric acid. ATP + Hydrogen selenide + H2O <=> AMP + Selenophosphoric acid + Orthophosphate (R03595, EC 2.7.9.3). Catalysed by selenide, water dikinase: SEPHS1 (102418525), 102422336, 102435074, 102436419.
O-Phosphoseryl-tRNA(Sec) + Selenophosphoric acid => L-Selenocysteinyl-tRNA(Sec). O-Phosphoseryl-tRNA(Sec) + Selenophosphoric acid + H2O <=> L-Selenocysteinyl-tRNA(Sec) + 2 Orthophosphate (R08224, EC 2.9.1.2). Catalysed by O-phospho-L-seryl-tRNASec:L-selenocysteinyl-tRNA synthase: SEPSECS (102443109).
Selenate => Adenylyl selenate. ATP + Selenate <=> Diphosphate + Adenylyl selenate (R04929, EC 2.7.7.4). Catalysed by 3'-phosphoadenosine 5'-phosphosulfate synthase: PAPSS2 (102433995), PAPSS1 (102440925).
Se-Methyl-L-selenocysteine => Methaneselenol. Se-Methyl-L-selenocysteine + H2O <=> Pyruvate + Ammonia + Methaneselenol (R09366, EC 4.4.1.1, 4.4.1.13). Catalysed by kynurenine---oxoglutarate transaminase / cysteine-S-conjugate beta-lyase / glutamine---phenylpyruvate transaminase: KYAT3 (102422801), KYAT1 (102434568); cystathionine gamma-lyase: 102418273, 102431813.
Se-Methyl-L-selenocysteine => Methylselenopyruvate. Se-Methyl-L-selenocysteine + 4-Methylthio-2-oxobutanoic acid <=> Methylselenopyruvate + L-Methionine (R09373, EC 2.6.1.-). Catalysed by kynurenine---oxoglutarate transaminase / cysteine-S-conjugate beta-lyase / glutamine---phenylpyruvate transaminase: KYAT3, KYAT1.
L-Selenocystathionine => Selenohomocysteine. L-Selenocystathionine + H2O <=> Selenohomocysteine + Ammonia + Pyruvate (R04941, EC 4.4.1.13). Catalysed by kynurenine---oxoglutarate transaminase / cysteine-S-conjugate beta-lyase / glutamine---phenylpyruvate transaminase: KYAT3, KYAT1.
Selenohomocysteine => L-Selenomethionine. Selenohomocysteine + 5-Methyltetrahydropteroyltri-L-glutamate <=> L-Selenomethionine + Tetrahydropteroyltri-L-glutamate (R09365, EC 2.1.1.13). Catalysed by 5-methyltetrahydrofolate--homocysteine methyltransferase: MTR (102431108).
L-Selenomethionine => Methaneselenol. L-Selenomethionine + H2O <=> Methaneselenol + Ammonia + 2-Oxobutanoate (R04770, EC 4.4.1.1). Catalysed by cystathionine gamma-lyase: 102418273, 102431813.
L-Selenomethionine => Selenomethionyl-tRNA(Met). ATP + L-Selenomethionine + tRNA(Met) <=> AMP + Diphosphate + Selenomethionyl-tRNA(Met) (R04773, EC 6.1.1.10). Catalysed by methionyl-tRNA synthetase: MARS2 (102431098), MARS1 (102440086).
Selenite => Hydrogen selenide. Hydrogen selenide + 3 NADP+ + 3 H2O <=> Selenite + 3 NADPH + 5 H+ (R03596, EC 1.8.1.9). Catalysed by thioredoxin reductase (NADPH): TXNRD1 (102419761), TXNRD2 (102428206), TXNRD3 (102434339).
L-Seryl-tRNA(Sec) => O-Phosphoseryl-tRNA(Sec). L-Seryl-tRNA(Sec) + ATP <=> O-Phosphoseryl-tRNA(Sec) + ADP (R08223, EC 2.7.1.164). Catalysed by O-phosphoseryl-tRNA(Sec) kinase: PSTK (102426589), 102442991.
Methylselenic acid => Methaneselenol. 2 NADPH + 2 H+ + Methylselenic acid <=> 2 NADP+ + 2 H2O + Methaneselenol (R09372, EC 1.8.1.9). Catalysed by thioredoxin reductase (NADPH): TXNRD1, TXNRD2, TXNRD3.

[Compounds on the reference map, across all species]
Protein; L-Alanine; Hydrogen selenide; Dimethyl selenide; Selenophosphoric acid; L-Selenomethionine; Selenomethionyl-tRNA(Met); Selenite; Adenylyl selenate; L-Selenocysteine; Se-Methyl-L-selenocysteine; Se-Methylselenomethionine; gamma-Glutamyl-Se-methylselenocysteine; Selenate; Selenohomocysteine; L-Selenocystathionine; Methaneselenol; L-Seryl-tRNA(Sec); L-Selenocysteinyl-tRNA(Sec); O-Phosphoseryl-tRNA(Sec); Selenodiglutathione; Glutathioselenol; Trimethylselenonium; 1-Methylseleno-N-acetyl-D-galactosamine; Methylselenic acid; Methylselenopyruvate; Methylselenocysteine Se-oxide
